# Proteasome - Zalophus californianus (California sea lion)
KEGG pathway zca03050
Organism: Zalophus californianus (California sea lion) (Eukaryotes > Animals > Mammals > Carnivora)
Derived from the reference map by orthology, which does not show that the pathway is active here.
Class: Genetic Information Processing > Folding, sorting and degradation

[Genes]
PSMA1 (113915225): proteasome subunit alpha type-1 [K02725; EC 3.4.25.1]
113937551: proteasome subunit alpha type-1-like [K02725; EC 3.4.25.1]
PSMA2 (113911464): proteasome subunit alpha type-2 [K02726; EC 3.4.25.1]
118356768: proteasome subunit alpha type-2-like [K02726; EC 3.4.25.1]
PSMA3 (113908866): proteasome subunit alpha type-3 [K02727; EC 3.4.25.1]
PSMA4 (113909952): proteasome subunit alpha type-4 [K02728; EC 3.4.25.1]
PSMA5 (113909911): proteasome subunit alpha type-5 [K02729; EC 3.4.25.1]
PSMA6 (113909577): proteasome subunit alpha type-6 isoform X1 [K02730; EC 3.4.25.1]
113927275: proteasome subunit alpha type-6-like [K02730; EC 3.4.25.1]
PSMA8 (113912908): proteasome subunit alpha-type 8 isoform X1 [K02731; EC 3.4.25.1]
PSMA7 (113938523): proteasome subunit alpha type-7 [K02731; EC 3.4.25.1]
PSMB1 (113927447): proteasome subunit beta type-1 isoform X1 [K02732; EC 3.4.25.1]
PSMB10 (113936182): proteasome subunit beta type-10 isoform X1 [K02733; EC 3.4.25.1]
PSMB2 (113938649): proteasome subunit beta type-2 [K02734; EC 3.4.25.1]
PSMB3 (113939515): proteasome subunit beta type-3 [K02735; EC 3.4.25.1]
PSMB4 (113908589): proteasome subunit beta type-4 [K02736; EC 3.4.25.1]
PSMB5 (113910090): proteasome subunit beta type-5 isoform X1 [K02737; EC 3.4.25.1]
PSMB6 (113939602): proteasome subunit beta type-6 [K02738; EC 3.4.25.1]
PSMB7 (113935070): proteasome subunit beta type-7 [K02739; EC 3.4.25.1]
PSMB8 (113927770): proteasome subunit beta type-8 [K02740; EC 3.4.25.1]
PSMB9 (113926809): proteasome subunit beta type-9 [K02741; EC 3.4.25.1]
PSMD2 (113918159): 26S proteasome non-ATPase regulatory subunit 2 [K03028]
PSMD4 (113915839): 26S proteasome non-ATPase regulatory subunit 4 isoform X1 [K03029]
PSMD14 (113919926): 26S proteasome non-ATPase regulatory subunit 14 isoform X1 [K03030]
PSMD8 (113936650): 26S proteasome non-ATPase regulatory subunit 8 [K03031]
PSMD1 (113919696): 26S proteasome non-ATPase regulatory subunit 1 [K03032]
PSMD3 (113908025): 26S proteasome non-ATPase regulatory subunit 3 isoform X1 [K03033]
113931221: 26S proteasome regulatory subunit N5 [K03035]
PSMD12 (113939860): 26S proteasome non-ATPase regulatory subunit 12 [K03035]
PSMD11 (113939837): 26S proteasome non-ATPase regulatory subunit 11 isoform X1 [K03036]
PSMD6 (113917893): 26S proteasome non-ATPase regulatory subunit 6 [K03037]
PSMD7 (113936647): 26S proteasome non-ATPase regulatory subunit 7 [K03038]
PSMD13 (113913999): 26S proteasome non-ATPase regulatory subunit 13 isoform X1 [K03039]
PSMC2 (113911031): 26S proteasome regulatory subunit 7 [K03061]
PSMC1 (113908853): 26S proteasome regulatory subunit 4 [K03062]
PSMC4 (113936636): 26S proteasome regulatory subunit 6B [K03063]
PSMC6 (113910511): 26S proteasome regulatory subunit 10B isoform X1 [K03064]
PSMC3 (113915210): 26S proteasome regulatory subunit 6A [K03065]
PSMC5 (113908104): 26S proteasome regulatory subunit 8 isoform X1 [K03066]
IFNG (113922097): interferon gamma isoform X1 [K04687]
PSMD9 (113913086): 26S proteasome non-ATPase regulatory subunit 9 [K06693]
PSME1 (113910280): proteasome activator subunit 1 (PA28 alpha) [K06696]
PSME2 (113910428): proteasome activator subunit 2 (PA28 beta) [K06697]
113932293: proteasome activator subunit 3 (PA28 gamma) [K06698]
PSME3 (113939646): proteasome activator subunit 3 (PA28 gamma) [K06698]
PSME4 (113936932): proteasome activator subunit 4 [K06699]
113911419: proteasome inhibitor subunit 1 (PI31) [K06700]
PSMF1 (113937639): proteasome inhibitor subunit 1 (PI31) [K06700]
SEM1 (113911872): 26S proteasome complex subunit SEM1 [K10881]
113926255: 26S proteasome complex subunit SEM1-like [K10881]
PSMB11 (113909268): proteasome subunit beta type-11 [K11598; EC 3.4.25.1]
